MapMan bin: Redox homeostasis > thiol-based redox regulation > thioredoxin activities > O-type thioredoxin
Species: Digitaria exilis
Database: MapMan bin assignment (PLAZA 5.0)
Identifier: 10.4.3.3
Parent bin: Redox homeostasis > thiol-based redox regulation > thioredoxin activities

Genes assigned to this bin (2):
- Dexi4B01G0019590
- Dexi4A01G0020070
